Alpha-ribazole biosynthesis in Salipiger aestuarii

Class: Nucleoside biosynthesis. Proteins placed by automatic annotation (unreviewed entries).

Sub-pathway: alpha-ribazole from 5,6-dimethylbenzimidazole
Step 1 of 2: nicotinate-nucleotide--dimethylbenzimidazole phosphoribosyltransferase (EC 2.4.2.21). Genes: cobT (ATI53_101936, A0A327Y923)
  5,6-dimethylbenzimidazole + nicotinate beta-D-ribonucleotide = alpha-ribazole 5'-phosphate + nicotinate + H(+) [RHEA:11196]
